CDP-diacylglycerol biosynthesis in Mammaliicoccus stepanovicii

Class: Phospholipid metabolism. Proteins placed by automatic annotation (unreviewed entries).

Sub-pathway: CDP-diacylglycerol from sn-glycerol 3-phosphate
Step 3 of 3: phosphatidate cytidylyltransferase (EC 2.7.7.41). Genes: cdsA_1 (SAMEA4384403_00620, A0A239YN22)
  a 1,2-diacyl-sn-glycero-3-phosphate + CTP + H(+) = a CDP-1,2-diacyl-sn-glycerol + diphosphate [RHEA:16229]
